CD248
Organism: Bos taurus

Ligands in cell-cell communication lists:
FN1 (Fibronectin): listed by ConnectomeDB2025; inferred from the human pair; PMID 17986615
MMRN2: listed by ConnectomeDB2025; inferred from the human pair; PMID 28671670